A KEGG organism pathway
Organism: Podospora pseudopauciseta (Eukaryotes > Fungi > Ascomycetes > Sordariomycetes)
Projected from a reference pathway through KEGG orthologs, so not all of it need apply to this organism.
Only part of this genome's gene assignments is listed here.

[Reaction sequence 1]
1. 3-Phospho-D-glycerate <=> 3-Phosphonooxypyruvate. 3-Phospho-D-glycerate + NAD+ <=> 3-Phosphonooxypyruvate + NADH + H+ (R01513, EC 1.1.1.95). Catalysed by D-3-phosphoglycerate dehydrogenase / 2-oxoglutarate reductase: QC763_409430.
2. 3-Phosphonooxypyruvate <=> O-Phospho-L-serine. O-Phospho-L-serine + 2-Oxoglutarate <=> 3-Phosphonooxypyruvate + L-Glutamate (R04173, EC 2.6.1.52). Catalysed by phosphoserine aminotransferase: SER1 (QC763_205580).
3. O-Phospho-L-serine => L-Serine. O-Phospho-L-serine + H2O <=> L-Serine + Orthophosphate (R00582, EC 3.1.3.3). Catalysed by phosphoserine phosphatase: SER2 (QC763_119710).

[Reaction sequence 2]
1. Glycine + Lipoylprotein <=> [Protein]-S8-aminomethyldihydrolipoyllysine + CO2 (R03425, EC 1.4.4.2). Catalysed by glycine cleavage system P protein (glycine dehydrogenase): GCV2 (QC763_122300).
2. [Protein]-S8-aminomethyldihydrolipoyllysine + Tetrahydrofolate <=> Dihydrolipoylprotein + 5,10-Methylenetetrahydrofolate + Ammonia (R04125, EC 2.1.2.10). Catalysed by glycine cleavage system T protein (aminomethyltransferase): GCV1 (QC763_113750).
3. Dihydrolipoylprotein => Lipoylprotein. Dihydrolipoylprotein + NAD+ <=> Lipoylprotein + NADH + H+ (R03815, EC 1.8.1.4). Catalysed by dihydrolipoyl dehydrogenase: LPD1 (QC763_505810).
4. From the substrate of step 2: Glycine + Tetrahydrofolate => Ammonia + 5,10-Methylenetetrahydrofolate. Glycine + Tetrahydrofolate + NAD+ <=> 5,10-Methylenetetrahydrofolate + Ammonia + CO2 + NADH + H+ (R01221, EC 1.4.1.27). Catalysed by glycine cleavage system P protein (glycine dehydrogenase): GCV2; dihydrolipoyl dehydrogenase: LPD1; glycine cleavage system T protein (aminomethyltransferase): GCV1; glycine cleavage system H protein: GCV3 (QC763_206200).

[Reaction sequence 3]
1. L-Serine + L-Homocysteine => L-Cystathionine. L-Serine + L-Homocysteine <=> L-Cystathionine + H2O (R01290, EC 4.2.1.22). Catalysed by cystathionine beta-synthase: CYS4 (QC763_703260).
2. L-Cystathionine <=> L-Cysteine. L-Cystathionine + H2O <=> L-Cysteine + Ammonia + 2-Oxobutanoate (R01001, EC 4.4.1.1). Catalysed by cystathionine gamma-lyase: CYS3_1 (QC763_110800).

[Reaction sequence 4 (genes listed for only part of it)]
1. L-Aspartate => 4-Phospho-L-aspartate. Reaction R00480.
2. 4-Phospho-L-aspartate => L-Aspartate 4-semialdehyde. L-Aspartate 4-semialdehyde + Orthophosphate + NADP+ <=> 4-Phospho-L-aspartate + NADPH + H+ (R02291, EC 1.2.1.11). Catalysed by aspartate-semialdehyde dehydrogenase: HOM2 (QC763_114990).
3. L-Aspartate 4-semialdehyde <=> L-Homoserine. L-Homoserine + NAD+ <=> L-Aspartate 4-semialdehyde + NADH + H+ (R01773, EC 1.1.1.3). Catalysed by homoserine dehydrogenase: HOM6 (QC763_408260). Alternatively: L-Homoserine + NADP+ <=> L-Aspartate 4-semialdehyde + NADPH + H+ (R01775, EC 1.1.1.3). Catalysed by homoserine dehydrogenase: HOM6.
4. L-Homoserine => O-Phospho-L-homoserine. ATP + L-Homoserine <=> ADP + O-Phospho-L-homoserine (R01771, EC 2.7.1.39). Catalysed by homoserine kinase: THR1_1 (QC763_209670).
5. O-Phospho-L-homoserine => L-Threonine. Reaction R01466.

[Further reactions]
  Glycine <=> L-Serine. 5,10-Methylenetetrahydrofolate + Glycine + H2O <=> Tetrahydrofolate + L-Serine (R00945, EC 2.1.2.1). Catalysed by glycine hydroxymethyltransferase: CBS2 (QC763_400660), SHM2 (QC763_508990).
  L-Serine => Pyruvate. L-Serine <=> Pyruvate + Ammonia (R00220, EC 4.3.1.17, 4.3.1.19). Catalysed by threonine dehydratase: ILV1 (QC763_505320); L-serine/L-threonine ammonia-lyase: CHA1 (QC763_205885).
  Glycine => Glyoxylate. Glycine + H2O + Oxygen <=> Glyoxylate + Ammonia + Hydrogen peroxide (R00366, EC 1.4.3.3). Catalysed by D-amino-acid oxidase: DAO1 (QC763_608470).
  Aminoacetone => Methylglyoxal. Aminoacetone + H2O + Oxygen <=> Methylglyoxal + Ammonia + Hydrogen peroxide (R02529, EC 1.4.3.21, 1.4.3.4). Catalysed by monoamine oxidase: QC763_403920; primary-amine oxidase: AMO1 (QC763_404140), QC763_507980.
  Glycine => 5-Aminolevulinate. Succinyl-CoA + Glycine <=> 5-Aminolevulinate + CoA + CO2 (R00830, EC 2.3.1.37). Catalysed by 5-aminolevulinate synthase: HEM1 (QC763_702200).
  L-Threonine => 2-Oxobutanoate. L-Threonine <=> 2-Oxobutanoate + Ammonia (R00996, EC 4.3.1.19). Catalysed by threonine dehydratase: ILV1; L-serine/L-threonine ammonia-lyase: CHA1.
  L-Serine => L-Cysteine. L-Serine + Hydrogen sulfide <=> L-Cysteine + H2O (R00891, EC 4.2.1.22). Catalysed by cystathionine beta-synthase: CYS4.
  L-Serine => Phosphatidylserine. CDP-diacylglycerol + L-Serine <=> CMP + Phosphatidylserine (R01800, EC 2.7.8.8). Catalysed by CDP-diacylglycerol---serine O-phosphatidyltransferase: CHO1 (QC763_506080).
  L-Serine => L-Tryptophan. L-Serine + Indoleglycerol phosphate <=> L-Tryptophan + D-Glyceraldehyde 3-phosphate + H2O (R02722, EC 4.2.1.20). Catalysed by tryptophan synthase: TRP3_1 (QC763_311330).

This pathway is Glycine, serine and threonine metabolism - Podospora pseudopauciseta.
KEGG pathway ppsp00260
Class: Metabolism > Amino acid metabolism

[Modules complete in this genome]
  Serine biosynthesis, glycerate-3P => serine (M00020)
  Cysteine biosynthesis, homocysteine + serine => cysteine (M00338)
  Glycine cleavage system (M00621)
